# KEGG_MYB_PROTO-ONCOGENE_PROTEIN,_PLANT

Organism: Populus trichocarpa
Source: PlantGSEA

myb proto-oncogene protein, plant

Genes (102):
- Potri.001G005100
- Potri.001G036000
- Potri.001G099800
- Potri.001G118800
- Potri.001G197000
- Potri.001G235500
- Potri.001G258700
- Potri.001G267300
- Potri.001G336700
- Potri.001G346600
- Potri.001G347200
- Potri.001G470500
- Potri.002G096800
- Potri.002G113700
- Potri.002G157600
- Potri.002G168900
- Potri.002G191800
- Potri.002G198100
- Potri.002G228700
- Potri.003G094200
- Potri.003G114100
- Potri.003G132000
- Potri.003G189700
- Potri.003G219900
- Potri.004G086300
- Potri.004G115600
- Potri.004G126700
- Potri.004G174400
- Potri.004G215100
- Potri.005G001600
- Potri.005G074500
- Potri.005G096600
- Potri.005G164900
- Potri.005G224100
- Potri.006G066400
- Potri.006G085600
- Potri.006G085900
- Potri.006G122100
- Potri.006G123400
- Potri.006G147400
- Potri.006G170800
- Potri.006G221800
- Potri.006G234200
- Potri.006G275900
- Potri.007G007900
- Potri.007G048900
- Potri.007G067600
- Potri.007G093900
- Potri.007G106100
- Potri.008G062700
- Potri.008G081600
- Potri.008G088000
- Potri.008G101400
- Potri.008G122100
- Potri.008G148400
- Potri.008G173400
- Potri.009G007100
- Potri.009G027300
- Potri.009G044100
- Potri.009G053900
- Potri.009G134000
- Potri.010G064000
- Potri.010G123000
- Potri.010G141000
- Potri.010G149900
- Potri.010G167500
- Potri.010G195000
- Potri.011G041600
- Potri.011G167600
- Potri.012G039400
- Potri.012G080400
- Potri.012G084100
- Potri.012G140500
- Potri.013G001000
- Potri.013G056500
- Potri.013G067500
- Potri.013G109300
- Potri.013G148600
- Potri.014G054700
- Potri.014G081200
- Potri.014G111200
- Potri.015G041500
- Potri.015G077700
- Potri.015G082700
- Potri.016G099200
- Potri.017G071500
- Potri.017G075000
- Potri.017G082500
- Potri.017G086300
- Potri.017G125700
- Potri.017G130300
- Potri.018G049600
- Potri.018G058800
- Potri.018G095900
- Potri.018G127700
- Potri.019G036300
- Potri.019G036400
- Potri.019G040900
- Potri.019G045900
- Potri.019G050900
- Potri.019G081500
- Potri.019G118200
